β-alanine biosynthesis II

Organism: Brassica rapa FPsc
Source: Brapa_fpscCyc enzyme list, placed on PMN pathways by enzyme name (computationally predicted pathway/genome database)

Identifier: PWY-3941
Synonyms: β-alanine biosynthesis from proprionate
Pathway class: β Alanine Biosynthesis
Evidence in the reference record: curator inference

Summary (from the reference record of this pathway):
General information: The existence of a biosynthetic pathway from propionate leading to the formation of β-alanine has been shown to exist in bacteria and plants [PMID 13905315]. In several plants, the synthesis of β-alanine from propionate has been shown by radiotracer ([14C]-propionate) experiments [PMID 13905315]. The exact intermediate steps of the biosynthesis are uncertain and almost no enzyme information is available for this pathway at the time of this review.

Reaction steps:
1. coenzyme A + propanoate + ATP => propanoyl-CoA + diphosphate + AMP (EC 6.2.1.17; PROPIONATE--COA-LIGASE-RXN)
   enzyme: propanoate:CoA ligase (AMP-forming), encoded by Brara.C04197
2. propanoyl-CoA + an oxidized electron-transfer flavoprotein + H+ => acryloyl-CoA + a reduced electron-transfer flavoprotein (EC 1.3.8.1; PROPCOASYN-RXN)
   no enzyme is linked to this step in the database
3. acryloyl-CoA + H2O <=> 3-hydroxypropanoyl-CoA (EC 4.2.1.116; RXN-6383)
   no enzyme is linked to this step in the database
4. 3-hydroxypropanoyl-CoA + H2O => H+ + 3-hydroxypropanoate + coenzyme A (EC 3.1.2.4; RXN-6384)
   no enzyme is linked to this step in the database
5. 3-hydroxypropanoate + NAD+ => 3-oxopropanoate + NADH + H+ (EC 1.1.1.59; 3-HYDROXYPROPIONATE-DEHYDROGENASE-RXN)
   no enzyme is linked to this step in the database
6. 3-oxopropanoate + L-alanine => β-alanine + pyruvate (EC 2.6.1.18; 2.6.1.18-RXN)
   no enzyme is linked to this step in the database

Genes (1): Brara.C04197
